A KEGG organism pathway
Organism: Corynebacterium endometrii (Prokaryotes > Bacteria > Actinomycetota > Corynebacterium)
Projected from a reference pathway through KEGG orthologs, so not all of it need apply to this organism.

## Reaction sequence 1
1. alpha-D-Glucose => alpha-D-Glucose 6-phosphate. ATP + alpha-D-Glucose <=> ADP + alpha-D-Glucose 6-phosphate (R01786, EC 2.7.1.2). Catalysed by glucokinase: glcK (CENDO_06720), glkA (CENDO_07745). Alternatively: Polyphosphate + alpha-D-Glucose <=> Polyphosphate + alpha-D-Glucose 6-phosphate (R02189, EC 2.7.1.63). Catalysed by polyphosphate glucokinase: ppgK (CENDO_06535).
2. alpha-D-Glucose 6-phosphate <=> D-Fructose 6-phosphate (R13199, EC 5.3.1.9). Catalysed by glucose-6-phosphate isomerase: pgi (CENDO_03600).
3. D-Fructose 6-phosphate => D-Fructose 1,6-bisphosphate. ATP + D-Fructose 6-phosphate <=> ADP + D-Fructose 1,6-bisphosphate (R00756, EC 2.7.1.11). Catalysed by ATP-dependent phosphofructokinase / diphosphate-dependent phosphofructokinase: pfkA (CENDO_04965).
4. D-Fructose 1,6-bisphosphate <=> Glycerone phosphate + D-Glyceraldehyde 3-phosphate (R01068, EC 4.1.2.13). Catalysed by fructose-bisphosphate aldolase, class II: fba (CENDO_10265).
5. Glycerone phosphate <=> D-Glyceraldehyde 3-phosphate. D-Glyceraldehyde 3-phosphate <=> Glycerone phosphate (R01015, EC 5.3.1.1). Catalysed by triosephosphate isomerase (TIM): tpiA (CENDO_06040).
6. D-Glyceraldehyde 3-phosphate <=> 3-Phospho-D-glyceroyl phosphate. D-Glyceraldehyde 3-phosphate + Orthophosphate + NAD+ <=> 3-Phospho-D-glyceroyl phosphate + NADH + H+ (R01061, EC 1.2.1.12). Catalysed by glyceraldehyde 3-phosphate dehydrogenase (phosphorylating): gap1 (CENDO_03955), gap2 (CENDO_06050).
7. 3-Phospho-D-glyceroyl phosphate <=> 3-Phospho-D-glycerate. ATP + 3-Phospho-D-glycerate <=> ADP + 3-Phospho-D-glyceroyl phosphate (R01512, EC 2.7.2.3). Catalysed by phosphoglycerate kinase: pgk (CENDO_06045).
8. 3-Phospho-D-glycerate <=> 2-Phospho-D-glycerate. 2-Phospho-D-glycerate <=> 3-Phospho-D-glycerate (R01518, EC 5.4.2.11). Catalysed by 2,3-bisphosphoglycerate-dependent phosphoglycerate mutase: gpmA (CENDO_01510).
9. 2-Phospho-D-glycerate <=> Phosphoenolpyruvate. 2-Phospho-D-glycerate <=> Phosphoenolpyruvate + H2O (R00658, EC 4.2.1.11). Catalysed by enolase 1/2/3: eno (CENDO_04045).
10. Phosphoenolpyruvate => Pyruvate. ATP + Pyruvate <=> ADP + Phosphoenolpyruvate (R00200, EC 2.7.1.40). Catalysed by pyruvate kinase: pyk (CENDO_07370).

## Reaction sequence 2
1. Oxaloacetate => Phosphoenolpyruvate. GTP + Oxaloacetate <=> GDP + Phosphoenolpyruvate + CO2 (R00431, EC 4.1.1.32). Catalysed by phosphoenolpyruvate carboxykinase (GTP): pckG (CENDO_10525). Alternatively: ITP + Oxaloacetate <=> IDP + Phosphoenolpyruvate + CO2 (R00726, EC 4.1.1.32). Catalysed by phosphoenolpyruvate carboxykinase (GTP): pckG.
2. Phosphoenolpyruvate <=> 2-Phospho-D-glycerate. Reaction R00658 (eno), as in step 9 of reaction sequence 1.
3. 2-Phospho-D-glycerate <=> 3-Phospho-D-glycerate. Reaction R01518 (gpmA), as in step 8 of reaction sequence 1.
4. 3-Phospho-D-glycerate <=> 3-Phospho-D-glyceroyl phosphate. Reaction R01512 (pgk), as in step 7 of reaction sequence 1.
5. 3-Phospho-D-glyceroyl phosphate <=> D-Glyceraldehyde 3-phosphate. Reaction R01061 (gap1, gap2), as in step 6 of reaction sequence 1.
6. D-Glyceraldehyde 3-phosphate <=> Glycerone phosphate. Reaction R01015 (tpiA), as in step 5 of reaction sequence 1.
7. Glycerone phosphate + D-Glyceraldehyde 3-phosphate <=> D-Fructose 1,6-bisphosphate. Reaction R01068 (fba), as in step 4 of reaction sequence 1.
8. D-Fructose 1,6-bisphosphate => D-Fructose 6-phosphate. D-Fructose 1,6-bisphosphate + H2O <=> D-Fructose 6-phosphate + Orthophosphate (R00762, EC 3.1.3.11). Catalysed by fructose-1,6-bisphosphatase II: glpX (CENDO_04190).

## Reaction sequence 3
1. Pyruvate + Thiamin diphosphate => 2-(alpha-Hydroxyethyl)thiamine diphosphate. Pyruvate + Thiamin diphosphate <=> 2-(alpha-Hydroxyethyl)thiamine diphosphate + CO2 (R00014, EC 1.2.4.1). Catalysed by pyruvate dehydrogenase E1 component: aceE (CENDO_08135).
2. 2-(alpha-Hydroxyethyl)thiamine diphosphate + Enzyme N6-(lipoyl)lysine <=> [Dihydrolipoyllysine-residue acetyltransferase] S-acetyldihydrolipoyllysine + Thiamin diphosphate (R03270, EC 1.2.4.1). Catalysed by pyruvate dehydrogenase E1 component: aceE.
3. [Dihydrolipoyllysine-residue acetyltransferase] S-acetyldihydrolipoyllysine <=> Acetyl-CoA + Enzyme N6-(dihydrolipoyl)lysine. Acetyl-CoA + Enzyme N6-(dihydrolipoyl)lysine <=> CoA + [Dihydrolipoyllysine-residue acetyltransferase] S-acetyldihydrolipoyllysine (R02569, EC 2.3.1.12). Catalysed by pyruvate dehydrogenase E2 component (dihydrolipoyllysine-residue acetyltransferase): aceF (CENDO_07850).
  Alternative to steps 1-3: Pyruvate => Acetyl-CoA. Pyruvate + CoA + NAD+ <=> Acetyl-CoA + CO2 + NADH + H+ (R00209, EC 1.2.1.104). Catalysed by pyruvate dehydrogenase E1 component: aceE; dihydrolipoyl dehydrogenase: lpd (CENDO_01400); pyruvate dehydrogenase E2 component (dihydrolipoyllysine-residue acetyltransferase): aceF.
4. Enzyme N6-(dihydrolipoyl)lysine <=> Enzyme N6-(lipoyl)lysine. Enzyme N6-(dihydrolipoyl)lysine + NAD+ <=> Enzyme N6-(lipoyl)lysine + NADH + H+ (R07618, EC 1.8.1.4). Catalysed by dihydrolipoyl dehydrogenase: lpd.

## Further reactions
  beta-D-Glucose => beta-D-Glucose 6-phosphate. ATP + beta-D-Glucose <=> ADP + beta-D-Glucose 6-phosphate (R01600, EC 2.7.1.2). Catalysed by glucokinase: glcK, glkA.
  beta-D-Glucose => beta-D-Glucose 6-phosphate. Polyphosphate + beta-D-Glucose <=> Polyphosphate + beta-D-Glucose 6-phosphate (R02187, EC 2.7.1.63). Catalysed by polyphosphate glucokinase: ppgK.
  alpha-D-Glucose 6-phosphate <=> beta-D-Glucose 6-phosphate (R02739, EC 5.3.1.9). Catalysed by glucose-6-phosphate isomerase: pgi.
  alpha-D-Glucose 6-phosphate <=> beta-D-Fructose 6-phosphate (R02740, EC 5.3.1.9). Catalysed by glucose-6-phosphate isomerase: pgi.
  D-Fructose 6-phosphate <=> D-Fructose 1,6-bisphosphate. Diphosphate + D-Fructose 6-phosphate <=> Orthophosphate + D-Fructose 1,6-bisphosphate (R00764, EC 2.7.1.90). Catalysed by ATP-dependent phosphofructokinase / diphosphate-dependent phosphofructokinase: pfkA.
  Acetate => Acetyl-CoA. ATP + Acetate + CoA <=> AMP + Diphosphate + Acetyl-CoA (R00235, EC 6.2.1.1). Catalysed by acetyl-CoA synthetase: acsA (CENDO_01305).
  Acetaldehyde <=> Acetate. Acetaldehyde + NADP+ + H2O <=> Acetate + NADPH + H+ (R00711, EC 1.2.1.-). Catalysed by aldehyde dehydrogenase: thcA (CENDO_10340).
  (S)-Lactate <=> Pyruvate. (S)-Lactate + NAD+ <=> Pyruvate + NADH + H+ (R00703, EC 1.1.1.27). Catalysed by L-lactate dehydrogenase: ldhA (CENDO_10730).
  Ethanol <=> Acetaldehyde. Ethanol + NADP+ <=> Acetaldehyde + NADPH + H+ (R00746, EC 1.1.1.2). Catalysed by alcohol dehydrogenase (NADP+): adhA (CENDO_04985).
  Ethanol <=> Acetaldehyde. Ethanol + NAD+ <=> Acetaldehyde + NADH + H+ (R00754, EC 1.1.1.1). Catalysed by alcohol dehydrogenase, propanol-preferring: adh (CENDO_04025).
  D-Glucose 1-phosphate <=> alpha-D-Glucose 6-phosphate (R00959, EC 5.4.2.2). Catalysed by phosphoglucomutase: pgm (CENDO_09310).
  D-Glucose => alpha-D-Glucose 6-phosphate. Protein N(pi)-phospho-L-histidine + D-Glucose <=> Protein histidine + alpha-D-Glucose 6-phosphate (R02738, EC 2.7.1.199). Catalysed by sugar PTS system EIIA component: crr (CENDO_06735); glucose PTS system EIICB or EIICBA component: ptsG2 (CENDO_06740).
  Salicin => Salicin 6-phosphate. Protein N(pi)-phospho-L-histidine + Salicin <=> Protein histidine + Salicin 6-phosphate (R04394, EC 2.7.1.-). Catalysed by sugar PTS system EIIA component: crr.
  Arbutin => Arbutin 6-phosphate. Protein N(pi)-phospho-L-histidine + Arbutin <=> Protein histidine + Arbutin 6-phosphate (R05132, EC 2.7.1.-). Catalysed by sugar PTS system EIIA component: crr.

Name of this pathway: Glycolysis / Gluconeogenesis - Corynebacterium endometrii
KEGG pathway cee00010
Class: Metabolism > Carbohydrate metabolism

Glycolysis is the process of converting glucose into pyruvate and generating small amounts of ATP (energy) and NADH (reducing power). It is a central pathway that produces important precursor metabolites: six-carbon compounds of glucose-6P and fructose-6P and three-carbon compounds of glycerone-P, glyceraldehyde-3P, glycerate-3P, phosphoenolpyruvate, and pyruvate. Acetyl-CoA, another important precursor metabolite, is produced by oxidative decarboxylation of pyruvate. When the enzyme genes of this pathway are examined in completely sequenced genomes, the reaction steps of three-carbon compounds from glycerone-P to pyruvate form a conserved core module, which is found in almost all organisms and which sometimes contains operon structures in bacterial genomes. Gluconeogenesis is a synthesis pathway of glucose from noncarbohydrate precursors. It is essentially a reversal of glycolysis with minor variations of alternative paths.

## Modules complete in this genome
  Glycolysis, core module involving three-carbon compounds (M00002)
  Gluconeogenesis, oxaloacetate => fructose-6P (M00003)
  Glycolysis (Embden-Meyerhof pathway), glucose => pyruvate (M00001)
  Pyruvate oxidation, pyruvate => acetyl-CoA (M00307)
